Threonine biosynthesis in Nitrosococcus halophilus Nc 4

Genome GCF_000024725.1 (Gammaproteobacteria); 1 of 3 orthologous groups present.

- ThrC, Threonine synthase (COG0498; EC 4.2.3.1): NHAL_RS03555 (WP_013031800.1, 360 aa)
Not found in this genome: ThrB (COG0083), SrkA (COG2334)
